Organism: Mus musculus (translated from human by orthology)

Regulation collected from pathway and interaction resources:
Ar (Androgen receptor) regulates transcription of [this gene product] [HTRIdb; PMID 20610535]
Foxp3 (Forkhead box protein P3) regulates transcription of [this gene product] [HTRIdb; PMID 20554955]
Binding partners, no direction known: Atxn1 [HPRD, SPIKE; PMID 16713569]

Target: R3hdm1
Identifier: A0A087WRE1